LPS core biosynthesis in Brevundimonas bullata

Class: Bacterial outer membrane biogenesis. Proteins placed by automatic annotation (unreviewed entries).

Member: lipid IVA 3-deoxy-D-manno-octulosonic acid transferase (EC 2.4.99.12). Genes: HNP32_002708 (A0A7W7IR21)
  lipid IVA (E. coli) + CMP-3-deoxy-beta-D-manno-octulosonate = alpha-Kdo-(2->6)-lipid IVA (E. coli) + CMP + H(+) [RHEA:28066]
